16S rRNA modification in Tetrasphaera HKS02

Genome GCF_009707485.1 (Actinomycetota); 9 of 16 orthologous groups present.

- RsmA, 16S rRNA A1518 and A1519 N6-dimethyltransferase RsmA/KsgA/DIM1 (COG0030; EC 2.1.1.182): GKE56_RS15880 (WP_154685373.1, 289 aa)
  adenosine(1518)/adenosine(1519) in 16S rRNA + 4 S-adenosyl-L-methionine = N(6)-dimethyladenosine(1518)/N(6)-dimethyladenosine(1519) in 16S rRNA + 4 S-adenosyl-L-homocysteine + 4 H(+)
- RsmD, 16S rRNA G966 N2-methylase RsmD (COG0742; EC 2.1.1.171): GKE56_RS08135 (WP_154684117.1, 191 aa)
  guanosine(966) in 16S rRNA + S-adenosyl-L-methionine = N(2)-methylguanosine(966) in 16S rRNA + S-adenosyl-L-homocysteine + H(+)
- RsmE, 16S rRNA U1498 N3-methylase RsmE (COG1385; EC 2.1.1.193): GKE56_RS02600 (WP_154683224.1, 247 aa)
  uridine(1498) in 16S rRNA + S-adenosyl-L-methionine = N(3)-methyluridine(1498) in 16S rRNA + S-adenosyl-L-homocysteine + H(+)
- RsmG, 16S rRNA G527 N7-methylase RsmG (COG0357; EC 2.1.1.170): GKE56_RS13045 (WP_154684899.1, 271 aa)
  guanosine(527) in 16S rRNA + S-adenosyl-L-methionine = N(7)-methylguanosine(527) in 16S rRNA + S-adenosyl-L-homocysteine
- RmsH, 16S rRNA C1402 N4-methylase RsmH (COG0275; EC 2.1.1.199): GKE56_RS06835 (WP_154683899.1, 329 aa)
  cytidine(1402) in 16S rRNA + S-adenosyl-L-methionine = N(4)-methylcytidine(1402) in 16S rRNA + S-adenosyl-L-homocysteine + H(+)
- RsmI, 16S rRNA C1402 (ribose-2'-O) methylase RsmI (COG0313; EC 2.1.1.198): GKE56_RS15850 (WP_154685367.1, 287 aa)
  cytidine(1402) in 16S rRNA + S-adenosyl-L-methionine = 2'-O-methylcytidine(1402) in 16S rRNA + S-adenosyl-L-homocysteine + H(+)
- RimM, 16S rRNA maturation factor RimM (COG0806): GKE56_RS07985 (WP_154684091.1, 180 aa)
- RsuA, 16S rRNA U516 or 23S rRNA U2605 pseudouridylate synthase RsuA (COG1187; EC 5.4.99.19): GKE56_RS05100 (WP_154683618.1, 311 aa)
  uridine(516) in 16S rRNA = pseudouridine(516) in 16S rRNA
- YbeY, 16S rRNA maturation RNase YbeY (COG0319): GKE56_RS02625 (WP_154683229.1, 155 aa)
Not found in this genome: RsmB (COG0144), RsmC (COG2813), IMP4 (COG2136), Nop10 (COG2260), Tsr3 (COG2042), GAR1 (COG3277), RlmE (COG0293)
